A KEGG organism pathway
Organism: Alicyclobacillus curvatus (Prokaryotes > Bacteria > Bacilli > Alicyclobacillus)
Derived from the reference map by orthology, which does not show that the pathway is active here.

## Reaction sequence 1 (genes listed for only part of it)
1. L-Aspartate => 4-Phospho-L-aspartate. ATP + L-Aspartate <=> ADP + 4-Phospho-L-aspartate (R00480, EC 2.7.2.4). Catalysed by aspartate kinase: dapG (JZ785_07920), JZ785_08970, JZ785_17550, JZ785_17990, dapG (JZ785_21755).
2. 4-Phospho-L-aspartate => L-Aspartate 4-semialdehyde. L-Aspartate 4-semialdehyde + Orthophosphate + NADP+ <=> 4-Phospho-L-aspartate + NADPH + H+ (R02291, EC 1.2.1.11). Catalysed by aspartate-semialdehyde dehydrogenase: JZ785_07925.
3. L-Aspartate 4-semialdehyde => (2S,4S)-4-Hydroxy-2,3,4,5-tetrahydrodipicolinate. L-Aspartate 4-semialdehyde + Pyruvate <=> (2S,4S)-4-Hydroxy-2,3,4,5-tetrahydrodipicolinate + H2O (R10147, EC 4.3.3.7). Catalysed by 4-hydroxy-tetrahydrodipicolinate synthase: JZ785_07295, dapA (JZ785_07915), JZ785_14805, dapA (JZ785_21150).
4. (2S,4S)-4-Hydroxy-2,3,4,5-tetrahydrodipicolinate => 2,3,4,5-Tetrahydrodipicolinate. 2,3,4,5-Tetrahydrodipicolinate + NAD+ + H2O <=> (2S,4S)-4-Hydroxy-2,3,4,5-tetrahydrodipicolinate + NADH + H+ (R04198, EC 1.17.1.8). Catalysed by 4-hydroxy-tetrahydrodipicolinate reductase: JZ785_06345, dapB (JZ785_21165). Alternatively: 2,3,4,5-Tetrahydrodipicolinate + NADP+ + H2O <=> (2S,4S)-4-Hydroxy-2,3,4,5-tetrahydrodipicolinate + NADPH + H+ (R04199, EC 1.17.1.8). Catalysed by 4-hydroxy-tetrahydrodipicolinate reductase: JZ785_06345, dapB.
5. 2,3,4,5-Tetrahydrodipicolinate => N-Acetyl-L-2-amino-6-oxopimelate. 2,3,4,5-Tetrahydrodipicolinate + Acetyl-CoA + H2O <=> N-Acetyl-L-2-amino-6-oxopimelate + CoA (R04364, EC 2.3.1.89). Catalysed by tetrahydrodipicolinate N-acetyltransferase: dapD (JZ785_19600).
6. N-Acetyl-L-2-amino-6-oxopimelate => N6-Acetyl-LL-2,6-diaminoheptanedioate. Reaction R04467. No gene is listed for this step.
7. N6-Acetyl-LL-2,6-diaminoheptanedioate <=> LL-2,6-Diaminoheptanedioate. N6-Acetyl-LL-2,6-diaminoheptanedioate + H2O <=> Acetate + LL-2,6-Diaminoheptanedioate (R02733, EC 3.5.1.47). Catalysed by N-acetyldiaminopimelate deacetylase: JZ785_19605.
8. LL-2,6-Diaminoheptanedioate <=> meso-2,6-Diaminoheptanedioate (R02735, EC 5.1.1.7). Catalysed by diaminopimelate epimerase: JZ785_04950.
9. meso-2,6-Diaminoheptanedioate => L-Lysine. meso-2,6-Diaminoheptanedioate <=> L-Lysine + CO2 (R00451, EC 4.1.1.20). Catalysed by diaminopimelate decarboxylase: lysA (JZ785_13960).

## Reaction sequence 2 (genes listed for only part of it)
1. L-Aspartate => 4-Phospho-L-aspartate. Reaction R00480 (dapG, JZ785_08970, JZ785_17550, JZ785_17990), as in step 1 of reaction sequence 1.
2. 4-Phospho-L-aspartate => L-Aspartate 4-semialdehyde. Reaction R02291 (JZ785_07925), as in step 2 of reaction sequence 1.
3. L-Aspartate 4-semialdehyde => (2S,4S)-4-Hydroxy-2,3,4,5-tetrahydrodipicolinate. Reaction R10147 (JZ785_07295, dapA, JZ785_14805), as in step 3 of reaction sequence 1.
4. (2S,4S)-4-Hydroxy-2,3,4,5-tetrahydrodipicolinate => 2,3,4,5-Tetrahydrodipicolinate. Reaction R04198 (JZ785_06345, dapB), as in step 4 of reaction sequence 1. Alternatively: Reaction R04199 (JZ785_06345, dapB), as in step 4 of reaction sequence 1.
5. 2,3,4,5-Tetrahydrodipicolinate => N-Succinyl-2-L-amino-6-oxoheptanedioate. Reaction R04365. No gene is listed for this step.
6. N-Succinyl-2-L-amino-6-oxoheptanedioate <=> N-Succinyl-LL-2,6-diaminoheptanedioate. N-Succinyl-LL-2,6-diaminoheptanedioate + 2-Oxoglutarate <=> N-Succinyl-2-L-amino-6-oxoheptanedioate + L-Glutamate (R04475, EC 2.6.1.17). Catalysed by acetylornithine/N-succinyldiaminopimelate aminotransferase: JZ785_09000.
7. N-Succinyl-LL-2,6-diaminoheptanedioate => LL-2,6-Diaminoheptanedioate. N-Succinyl-LL-2,6-diaminoheptanedioate + H2O <=> Succinate + LL-2,6-Diaminoheptanedioate (R02734, EC 3.5.1.18). Catalysed by succinyl-diaminopimelate desuccinylase: pepV (JZ785_06075), JZ785_22420.
8. LL-2,6-Diaminoheptanedioate <=> meso-2,6-Diaminoheptanedioate. Reaction R02735 (JZ785_04950), as in step 8 of reaction sequence 1.
9. meso-2,6-Diaminoheptanedioate => L-Lysine. Reaction R00451 (lysA), as in step 9 of reaction sequence 1.

## Further reactions
- 2-Oxoadipate <=> L-2-Aminoadipate. L-2-Aminoadipate + 2-Oxoglutarate <=> 2-Oxoadipate + L-Glutamate (R01939, EC 2.6.1.39). Catalysed by 2-aminoadipate transaminase: JZ785_25920.
- 2,3,4,5-Tetrahydrodipicolinate <=> LL-2,6-Diaminoheptanedioate. LL-2,6-Diaminoheptanedioate + 2-Oxoglutarate <=> 2,3,4,5-Tetrahydrodipicolinate + L-Glutamate + H2O (R07613, EC 2.6.1.83). Catalysed by LL-diaminopimelate aminotransferase: JZ785_13975.
- meso-2,6-Diaminoheptanedioate => UDP-N-acetylmuramoyl-L-alanyl-gamma-D-glutamyl-meso-2,6-diaminopimelate. ATP + UDP-N-acetylmuramoyl-L-alanyl-D-glutamate + meso-2,6-Diaminoheptanedioate <=> ADP + Orthophosphate + UDP-N-acetylmuramoyl-L-alanyl-gamma-D-glutamyl-meso-2,6-diaminopimelate (R02788, EC 6.3.2.13). Catalysed by UDP-N-acetylmuramoyl-L-alanyl-D-glutamate--2,6-diaminopimelate ligase: JZ785_08795, JZ785_21950.
- UDP-N-acetylmuramoyl-L-alanyl-gamma-D-glutamyl-meso-2,6-diaminopimelate => UDP-N-acetylmuramoyl-L-alanyl-D-glutamyl-6-carboxy-L-lysyl-D-alanyl-D-alanine. ATP + UDP-N-acetylmuramoyl-L-alanyl-gamma-D-glutamyl-meso-2,6-diaminopimelate + D-Alanyl-D-alanine <=> ADP + Orthophosphate + UDP-N-acetylmuramoyl-L-alanyl-D-glutamyl-6-carboxy-L-lysyl-D-alanyl-D-alanine (R04617, EC 6.3.2.10). Catalysed by UDP-N-acetylmuramoyl-tripeptide--D-alanyl-D-alanine ligase: JZ785_02080, JZ785_26395.
- L-Homoserine <=> L-Aspartate 4-semialdehyde. L-Homoserine + NAD+ <=> L-Aspartate 4-semialdehyde + NADH + H+ (R01773, EC 1.1.1.3). Catalysed by homoserine dehydrogenase: JZ785_12010, JZ785_14250.
- L-Homoserine <=> L-Aspartate 4-semialdehyde. L-Homoserine + NADP+ <=> L-Aspartate 4-semialdehyde + NADPH + H+ (R01775, EC 1.1.1.3). Catalysed by homoserine dehydrogenase: JZ785_12010, JZ785_14250.

## Other genes on the map
- JZ785_19610: aminotransferase

This pathway is Lysine biosynthesis - Alicyclobacillus curvatus.
KEGG pathway acur00300
Class: Metabolism > Amino acid metabolism

## Modules complete in this genome
- Lysine biosynthesis, DAP aminotransferase pathway, aspartate => lysine (M00527)
- Lysine biosynthesis, acetyl-DAP pathway, aspartate => lysine (M00525)
